# Lipid metabolism > lipid degradation > phospholipase activities > phospholipase A1 activities > phosphatidylglycerol lipase (PLIP1)

Organism: Oryza sativa ssp. japonica
Source: MapMan bin assignment (PLAZA 5.0)

Genes assigned to this bin (3):
- Os01g0675933
- LOC4327707 (phospholipase A1 PLIP3, chloroplastic)
- LOC9271679 (phospholipase A1 PLIP1, chloroplastic)

Identifier: 5.7.2.1.3
Parent bin: Lipid metabolism > lipid degradation > phospholipase activities > phospholipase A1 activities
